Nitrotoluene degradation in Chimaeribacter arupi
Subsystem of 2060066.9 (emmamglass/ProbioticsAndWomensHealth), a genome-scale metabolic model of Chimaeribacter arupi. It holds 3 reactions and 5 genes.
The model file names no subsystems; reactions are grouped by the subsystem or pathway that their identifiers have in BiGG, VMH, KEGG or MetaCyc, so a group may be only a fragment of its pathway.
Identifiers like sfw:WN53_20200 are KEGG genes, often of other species, which seem to stand in for this genome's matching genes.

1. rxn07804, EC 1.-.-.-
   Trinitrotoluene + 2 NADPH + 2 H+ <=> 4-Hydroxylamino-2,6-dinitrotoluene + H2O + 2 NADP  (cytosol)
   Genes: sfw:WN53_20200 or paq:PAGR_g2571 or ebi:EbC_27950 or ebi:EbC_27990 or salf:SMD44_00467

2. rxn07807, EC 1.-.-.-
   2 NADH + 2 H+ + Trinitrotoluene <=> H2O + 2 NAD + 4-Hydroxylamino-2,6-dinitrotoluene  (cytosol)
   Genes: sfw:WN53_20200 or paq:PAGR_g2571 or ebi:EbC_27950 or ebi:EbC_27990 or salf:SMD44_00467

3. rxn07832, EC 1.-.-.-
   2 NADH + 2 H+ + Trinitrotoluene <=> 2-Hydroxylamino-4,6-dinitrotoluene + H2O + 2 NAD  (cytosol)
   Genes: sfw:WN53_20200 or paq:PAGR_g2571 or ebi:EbC_27950 or ebi:EbC_27990 or salf:SMD44_00467

Genes: sfw:WN53_20200, paq:PAGR_g2571, ebi:EbC_27950, ebi:EbC_27990, salf:SMD44_00467